Organism: Acetivibrio ethanolgignens. Proteins placed by automatic annotation (unreviewed entries).

Sub-pathway: L-threonine from L-aspartate
Step 1 of 5: aspartate kinase (EC 2.7.2.4). Genes: ASU35_00035 (A0A0V8QJN2)
  L-aspartate + ATP = 4-phospho-L-aspartate + ADP [RHEA:23776]
Step 3 of 5: homoserine dehydrogenase (EC 1.1.1.3). Genes: ASU35_00045 (A0A0V8QJB7)
  L-homoserine + NADP(+) = L-aspartate 4-semialdehyde + NADPH + H(+) [RHEA:15761]

Pathway: L-threonine biosynthesis (amino-acid biosynthesis) in Acetivibrio ethanolgignens.
